Lysine metabolism in Shewanella violacea DSS12
Subsystem of EMBL GEMs Shewanella violacea DSS12, a genome-scale metabolic model of Shewanella violacea DSS12. It holds 6 reactions and 4 genes.
The model file names no subsystems; reactions are grouped by the subsystem or pathway that their identifiers have in BiGG, VMH, KEGG or MetaCyc, so a group may be only a fragment of its pathway.

reaction | equation | compartment | EC | gene rule | PMID
LYSMO: Lysine oxygenase | L-Lysine + O2 → CO2 + H+ + H2O + 5-Aminopentanamide | cytosol | 1.13.12.2 | - | -
APENTAMAH | H2O + 5-Aminopentanamide → 5-Aminopentanoate + Ammonia | cytosol | 3.5.1.30 | - | -
APTNAT: 5-aminopentanoate:2-oxoglutarate aminotransferase | 2-Oxoglutarate + 5-Aminopentanoate ⇌ L-Glutamate + 5-Oxopentanoate | cytosol | 2.6.1.48 | - | -
OXPTNDH: Glutarate-semialdehyde:NAD+ oxidoreductase | H2O + Nicotinamide adenine dinucleotide + 5-Oxopentanoate → 2 H+ + Nicotinamide adenine dinucleotide - reduced + Glutarate | cytosol | 1.2.1.20 | WP_013052780.1 or WP_013052906.1 | -
GLCOAS: Glutaryl-CoA synthetase | ATP + Coenzyme A + Glutarate → ADP + Phosphate + Glutaryl-CoA | cytosol | 6.2.1.6 | WP_013052003.1 | -
GLUTCOADHc: Glutaryl-CoA dehydrogenase (citosol) | Flavin adenine dinucleotide oxidized + H+ + Glutaryl-CoA → Crotonoyl-CoA + CO2 + Flavin adenine dinucleotide reduced | cytosol | 1.3.99.7 | WP_013050094.1 | -

Genes: WP_013052003.1, WP_013050094.1, WP_013052780.1, WP_013052906.1